Gluconeogenesis in Acetobacterium woodii DSM 1030

Class: Carbohydrate biosynthesis. Proteins placed by automatic annotation (unreviewed entries).

Member: fructose-bisphosphatase (EC 3.1.3.11). Genes: fpb (Awo_c08060, H6LB48)
  beta-D-fructose 1,6-bisphosphate + H2O = beta-D-fructose 6-phosphate + phosphate [RHEA:11064]
Member: glucose-6-phosphate isomerase (EC 5.3.1.9). Genes: pgi (Awo_c24430, H6LDN6)
  alpha-D-glucose 6-phosphate = beta-D-fructose 6-phosphate [RHEA:11816]
Member: triose-phosphate isomerase (EC 5.3.1.1). Genes: tpiA1 (Awo_c08970, H6LBU5), tpiA (Awo_c24510, H6LDP4)
  D-glyceraldehyde 3-phosphate = dihydroxyacetone phosphate [RHEA:18585]
Member: L-serine ammonia-lyase (EC 4.3.1.17). Genes: sdhB (Awo_c07260, H6LKD0)
  L-serine = pyruvate + NH4(+) [RHEA:19169]
Member: pyruvate carboxylase (EC 6.4.1.1). Genes: pyc (Awo_c26160, H6LES9)
  hydrogencarbonate + pyruvate + ATP = oxaloacetate + ADP + phosphate + H(+) [RHEA:20844]
